Organism: Lotus japonicus
Source: MapMan bin assignment (PLAZA 5.0)

Photoreceptor (5):
Lj1g0010282, Lj1g0025181, Lj1g0027131, Lj5g0000267, Lj6g0003915

Transcriptional regulator (15):
Lj1g0003952, Lj1g0009299, Lj1g0022078, Lj1g0023592, Lj1g0024530, Lj2g0010582, Lj2g0012749, Lj2g0026439, Lj3g0012603, Lj3g0018722, Lj4g0004861, Lj4g0013270, Lj4g0017696, Lj5g0000208, Lj5g0023940

Inhibitor (3):
Lj3g0006810, Lj1g0014395, Lj5g0015488

MapMan bin: External stimuli response > light > UV-A/blue light > cryptochrome-mediated photoperception
Identifier: 26.1.2.1
Parent bin: External stimuli response > light > UV-A/blue light
Child terms with annotated genes: External stimuli response > light > UV-A/blue light > cryptochrome-mediated photoperception > cryptochrome photoreceptor (CRY) (5); External stimuli response > light > UV-A/blue light > cryptochrome-mediated photoperception > transcriptional regulator (CIB) (15); External stimuli response > light > UV-A/blue light > cryptochrome-mediated photoperception > cryptochrome-signalling inhibitor (BIC) (3)
